CRISPR-Cas system in Corynebacterium diphtheriae NCTC11397

Genome GCF_001457455.1 (Actinomycetota); 2 of 46 orthologous groups present.

- Cas1, CRISPR-Cas system-associated integrase Cas1 (COG1518): AT687_RS00200 (WP_014301100.1, 304 aa)
- Cas9, CRISPR-Cas system type-II protein Cas9 (COG3513): AT687_RS00195 (WP_014318431.1, 1084 aa)
Not found in this genome: Cas3 (COG1203), Csm5 (COG1332), Cmr4 (COG1336), Csm3 (COG1337), Cas2 (COG1343), Cas10 (COG1353), Cmr1 (COG1367), Csm2 (COG1421), Cas4 (COG1468), Csx1 (COG1517), Csm4 (COG1567), Cas6 (COG1583), Cmr6 (COG1604), Cas5 (COG1688), Cmr3 (COG1769), Cas7 (COG1857), Cas3 (COG2254), Cmr5 (COG3337), Csa3 (COG3415), Cas7 (COG3649), Csm6 (COG4006), Cas4 (COG4343), Cas6a (COG5551), Cas10d (COG5930), Cas12a (COG5931), Cas3f (COG5932), Cas5f (COG5933), Cas6e (COG5934), Cas6f (COG5935), Cas7f (COG5936), Cas8a4 (COG5937), Cas8b1 (COG5938), Cas8b2 (COG5939), Cas8b3 (COG5940), Cas8c (COG5941), Cas8e (COG5942), Cas8f (COG5943), Cas8g1 (COG5944), Csb1gr7 (COG5945), Csb5gr5 (COG5946), Csc1gr5 (COG5947), Csc2gr7 (COG5948), Cse2gr11 (COG5949), Csx10gr5 (COG5950)
